L-histidine biosynthesis in Deinococcus koreensis

Class: Amino-acid biosynthesis. Proteins placed by automatic annotation (unreviewed entries).

Sub-pathway: L-histidine from 5-phospho-alpha-D-ribose 1-diphosphate
Step 1 of 9: ATP phosphoribosyltransferase (EC 2.4.2.17). Genes: hisG (CVO96_00595, A0A2K3UU59)
  1-(5-phospho-beta-D-ribosyl)-ATP + diphosphate = 5-phospho-alpha-D-ribose 1-diphosphate + ATP [RHEA:18473]
Step 3 of 9: phosphoribosyl-AMP cyclohydrolase (EC 3.5.4.19); phosphoribosyl-ATP diphosphatase (EC 3.6.1.31). Genes: hisI (CVO96_10175, A0A2K3V2H6)
  1-(5-phospho-beta-D-ribosyl)-5'-AMP + H2O = 1-(5-phospho-beta-D-ribosyl)-5-[(5-phospho-beta-D-ribosylamino)methylideneamino]imidazole-4-carboxamide [RHEA:20049]
  1-(5-phospho-beta-D-ribosyl)-ATP + H2O = 1-(5-phospho-beta-D-ribosyl)-5'-AMP + diphosphate + H(+) [RHEA:22828]
Step 4 of 9: 1-(5-phosphoribosyl)-5-[(5-phosphoribosylamino)methylideneamino]imidazole-4-carboxamide isomerase (EC 5.3.1.16). Genes: hisA (CVO96_04185, A0A2K3UVX0)
  1-(5-phospho-beta-D-ribosyl)-5-[(5-phospho-beta-D-ribosylamino)methylideneamino]imidazole-4-carboxamide = 5-[(5-phospho-1-deoxy-D-ribulos-1-ylimino)methylamino]-1-(5-phospho-beta-D-ribosyl)imidazole-4-carboxamide [RHEA:15469]
Step 5 of 9: imidazole glycerol-phosphate synthase (EC 4.3.2.10). Genes: hisF (CVO96_10180, A0A2K3UYT4)
  5-[(5-phospho-1-deoxy-D-ribulos-1-ylimino)methylamino]-1-(5-phospho-beta-D-ribosyl)imidazole-4-carboxamide + L-glutamine = D-erythro-1-(imidazol-4-yl)glycerol 3-phosphate + 5-amino-1-(5-phospho-beta-D-ribosyl)imidazole-4-carboxamide + L-glutamate + H(+) [RHEA:24793]
Step 5 of 9: imidazole glycerol-phosphate synthase (EC 4.3.2.10); glutaminase (EC 3.5.1.2). Genes: hisH (CVO96_15340, A0A2K3V175)
  5-[(5-phospho-1-deoxy-D-ribulos-1-ylimino)methylamino]-1-(5-phospho-beta-D-ribosyl)imidazole-4-carboxamide + L-glutamine = D-erythro-1-(imidazol-4-yl)glycerol 3-phosphate + 5-amino-1-(5-phospho-beta-D-ribosyl)imidazole-4-carboxamide + L-glutamate + H(+) [RHEA:24793]
  L-glutamine + H2O = L-glutamate + NH4(+) [RHEA:15889]
Step 6 of 9: imidazoleglycerol-phosphate dehydratase (EC 4.2.1.19). Genes: hisB (CVO96_15335, A0A2K3V180)
  D-erythro-1-(imidazol-4-yl)glycerol 3-phosphate = 3-(imidazol-4-yl)-2-oxopropyl phosphate + H2O [RHEA:11040]
Step 7 of 9: histidinol-phosphate transaminase (EC 2.6.1.9). Genes: hisC (CVO96_04235, A0A2K3UVW8)
  L-histidinol phosphate + 2-oxoglutarate = 3-(imidazol-4-yl)-2-oxopropyl phosphate + L-glutamate [RHEA:23744]
Step 8 of 9: histidinol-phosphatase (EC 3.1.3.15). Genes: CVO96_04710 (A0A2K3UW66)
  L-histidinol phosphate + H2O = L-histidinol + phosphate [RHEA:14465]
Step 9 of 9: histidinol dehydrogenase (EC 1.1.1.23). Genes: hisD (CVO96_06280, A0A2K3UWX3)
  L-histidinol + 2 NAD(+) + H2O = L-histidine + 2 NADH + 3 H(+) [RHEA:20641]

Not placed at a step:
Other members. Genes: hisZ (CVO96_00590, A0A2K3UU37)
